Protein pupylation in Streptomyces qaidamensis

Class: Protein modification. Proteins placed by automatic annotation (unreviewed entries).

Other members. Genes: pafA (A4E84_08175, A0A143BWE3)
